Pathway: Aminoacyl-tRNA biosynthesis - Nostoc piscinale
KEGG pathway npz00970
Organism: Nostoc piscinale (Prokaryotes > Bacteria > Cyanobacteriota > Nostoc)
The steps and any description are KEGG's general ones. This genome's genes are matched to them by orthology.
Class: Genetic Information Processing > Translation

Reactions:
L-Tyrosine => L-Tyrosyl-tRNA(Tyr). ATP + L-Tyrosine + tRNA(Tyr) <=> AMP + Diphosphate + L-Tyrosyl-tRNA(Tyr) (R02918, EC 6.1.1.1). Catalysed by tyrosyl-tRNA synthetase: ACX27_12315.
L-Alanine => L-Alanyl-tRNA. ATP + L-Alanine + tRNA(Ala) <=> AMP + Diphosphate + L-Alanyl-tRNA (R03038, EC 6.1.1.7). Catalysed by alanyl-tRNA synthetase: ACX27_27765.
L-Asparaginyl-tRNA(Asn) => L-Aspartyl-tRNA(Asn). L-Asparaginyl-tRNA(Asn) + L-Glutamate + Orthophosphate + ADP <=> L-Aspartyl-tRNA(Asn) + L-Glutamine + ATP + H2O (R04212, EC 6.3.5.6). Catalysed by aspartyl-tRNA(Asn)/glutamyl-tRNA(Gln) amidotransferase subunit A: ACX27_12725, gatA (ACX27_25145); aspartyl-tRNA(Asn)/glutamyl-tRNA(Gln) amidotransferase subunit B: ACX27_06085; aspartyl-tRNA(Asn)/glutamyl-tRNA(Gln) amidotransferase subunit C: ACX27_04030.
L-Cysteine => L-Cysteinyl-tRNA(Cys). ATP + L-Cysteine + tRNA(Cys) <=> AMP + Diphosphate + L-Cysteinyl-tRNA(Cys) (R03650, EC 6.1.1.16). Catalysed by cysteinyl-tRNA synthetase: ACX27_08410.
Glutaminyl-tRNA => L-Glutamyl-tRNA(Gln). Glutaminyl-tRNA + L-Glutamate + Orthophosphate + ADP <=> L-Glutamyl-tRNA(Gln) + L-Glutamine + ATP + H2O (R03905, EC 6.3.5.7). Catalysed by aspartyl-tRNA(Asn)/glutamyl-tRNA(Gln) amidotransferase subunit A: ACX27_12725, gatA; aspartyl-tRNA(Asn)/glutamyl-tRNA(Gln) amidotransferase subunit B: ACX27_06085; aspartyl-tRNA(Asn)/glutamyl-tRNA(Gln) amidotransferase subunit C: ACX27_04030.
Glycine => Glycyl-tRNA(Gly). ATP + Glycine + tRNA(Gly) <=> AMP + Diphosphate + Glycyl-tRNA(Gly) (R03654, EC 6.1.1.14). Catalysed by glycyl-tRNA synthetase alpha chain: ACX27_28335; glycyl-tRNA synthetase beta chain: ACX27_12505.
L-Histidine => L-Histidyl-tRNA(His). ATP + L-Histidine + tRNA(His) <=> AMP + Diphosphate + L-Histidyl-tRNA(His) (R03655, EC 6.1.1.21). Catalysed by histidyl-tRNA synthetase: ACX27_15170.
L-Isoleucine => L-Isoleucyl-tRNA(Ile). ATP + L-Isoleucine + tRNA(Ile) <=> AMP + Diphosphate + L-Isoleucyl-tRNA(Ile) (R03656, EC 6.1.1.5). Catalysed by isoleucyl-tRNA synthetase: ACX27_29970.
L-Leucine => L-Leucyl-tRNA. ATP + L-Leucine + tRNA(Leu) <=> AMP + Diphosphate + L-Leucyl-tRNA (R03657, EC 6.1.1.4). Catalysed by leucyl-tRNA synthetase: ACX27_06020.
L-Lysine => L-Lysyl-tRNA. ATP + L-Lysine + tRNA(Lys) <=> AMP + Diphosphate + L-Lysyl-tRNA (R03658, EC 6.1.1.6). Catalysed by lysyl-tRNA synthetase, class II: ACX27_07225.
L-Methionine => L-Methionyl-tRNA. ATP + L-Methionine + tRNA(Met) <=> AMP + Diphosphate + L-Methionyl-tRNA (R03659, EC 6.1.1.10). Catalysed by methionyl-tRNA synthetase: ACX27_25685.
L-Methionyl-tRNA + 10-Formyltetrahydrofolate <=> Tetrahydrofolate + N-Formylmethionyl-tRNA (R03940, EC 2.1.2.9). Catalysed by methionyl-tRNA formyltransferase: ACX27_22405.
L-Phenylalanine => L-Phenylalanyl-tRNA(Phe). ATP + L-Phenylalanine + tRNA(Phe) <=> AMP + Diphosphate + L-Phenylalanyl-tRNA(Phe) (R03660, EC 6.1.1.20). Catalysed by phenylalanyl-tRNA synthetase alpha chain: ACX27_23695; phenylalanyl-tRNA synthetase beta chain: ACX27_01460.
L-Proline => L-Prolyl-tRNA(Pro). ATP + L-Proline + tRNA(Pro) <=> AMP + Diphosphate + L-Prolyl-tRNA(Pro) (R03661, EC 6.1.1.15). Catalysed by prolyl-tRNA synthetase: ACX27_06615.
L-Serine => L-Seryl-tRNA(Ser). ATP + L-Serine + tRNA(Ser) <=> AMP + Diphosphate + L-Seryl-tRNA(Ser) (R03662, EC 6.1.1.11). Catalysed by seryl-tRNA synthetase: ACX27_28570.
L-Threonine => L-Threonyl-tRNA(Thr). ATP + L-Threonine + tRNA(Thr) <=> AMP + Diphosphate + L-Threonyl-tRNA(Thr) (R03663, EC 6.1.1.3). Catalysed by threonyl-tRNA synthetase: ACX27_20440.
L-Tryptophan => L-Tryptophanyl-tRNA(Trp). ATP + L-Tryptophan + tRNA(Trp) <=> AMP + Diphosphate + L-Tryptophanyl-tRNA(Trp) (R03664, EC 6.1.1.2). Catalysed by tryptophanyl-tRNA synthetase: ACX27_29445.
L-Valine => L-Valyl-tRNA(Val). ATP + L-Valine + tRNA(Val) <=> AMP + Diphosphate + L-Valyl-tRNA(Val) (R03665, EC 6.1.1.9). Catalysed by valyl-tRNA synthetase: ACX27_02935.
L-Aspartate => L-Aspartyl-tRNA(Asp). tRNA(Asp) + L-Aspartate + ATP <=> L-Aspartyl-tRNA(Asp) + Diphosphate + AMP (R05577, EC 6.1.1.12). Catalysed by aspartyl-tRNA synthetase: ACX27_18555.
L-Glutamate => L-Glutamyl-tRNA(Glu). tRNA(Glu) + L-Glutamate + ATP <=> L-Glutamyl-tRNA(Glu) + Diphosphate + AMP (R05578, EC 6.1.1.17). Catalysed by glutamyl-tRNA synthetase: ACX27_28440.
L-Serine => L-Seryl-tRNA(Sec). ATP + L-Serine + tRNA(Sec) <=> AMP + Diphosphate + L-Seryl-tRNA(Sec) (R08218, EC 6.1.1.11). Catalysed by seryl-tRNA synthetase: ACX27_28570.

Compounds on the reference map, across all species:
L-Glutamate; Glycine; L-Alanine; L-Lysine; L-Aspartate; L-Arginine; L-Glutamine; L-Serine; L-Methionine; L-Tryptophan; L-Phenylalanine; L-Tyrosine; L-Cysteine; Tetrahydrofolate; L-Leucine; L-Histidine; L-Proline; L-Asparagine; L-Valine; L-Threonine; 10-Formyltetrahydrofolate; L-Isoleucine; L-Alanyl-tRNA; O-Phospho-L-serine; L-Lysyl-tRNA; L-Leucyl-tRNA; L-Arginyl-tRNA(Arg); Glutaminyl-tRNA; Glycyl-tRNA(Gly); L-Methionyl-tRNA; L-Seryl-tRNA(Ser); L-Valyl-tRNA(Val); L-Prolyl-tRNA(Pro); L-Tyrosyl-tRNA(Tyr); L-Aspartyl-tRNA(Asp); L-Glutamyl-tRNA(Glu); L-Histidyl-tRNA(His); L-Threonyl-tRNA(Thr); L-Cysteinyl-tRNA(Cys); L-Isoleucyl-tRNA(Ile); N-Formylmethionyl-tRNA; L-Asparaginyl-tRNA(Asn); L-Phenylalanyl-tRNA(Phe); L-Tryptophanyl-tRNA(Trp); L-Glutamyl-tRNA(Gln); L-Aspartyl-tRNA(Asn); L-Seryl-tRNA(Sec); L-Selenocysteinyl-tRNA(Sec); L-Pyrrolysine; O-Phosphoseryl-tRNA(Sec); O-Phosphoseryl-tRNA(Cys); L-Pyrrolysyl-tRNA(Pyl)

Related pathways:
Alanine, aspartate and glutamate metabolism; Glycine, serine and threonine metabolism; Cysteine and methionine metabolism; Valine, leucine and isoleucine biosynthesis; Lysine biosynthesis; Arginine and proline metabolism; Histidine metabolism; Tryptophan metabolism; Phenylalanine, tyrosine and tryptophan biosynthesis
